# Hormone signaling - Sorex araneus (European shrew)
KEGG pathway sara04081
Organism: Sorex araneus (European shrew) (Eukaryotes > Animals > Mammals > Eulipotyphla)
The steps and any description are KEGG's general ones. This genome's genes are matched to them by orthology.
Class: Environmental Information Processing > Signaling molecules and interaction

## Interactions and regulation (reference wiring, genes placed by orthology)
Key: -> activation, -| inhibition, => induced expression, =| repressed expression, --- binding, -+- dissociation, ..> indirect effect, -/- lost interaction, ... state change.
TRH -> TRHR/101547899 [TRHR]
TRHR/101547899 [TRHR] -> GNAQ group (GNAQ, GNA11, GNA14, GNA15, GNB1, GNB2, GNB3, GNB4, GNB5, GNG2, GNG3, GNG11, GNG13, GNGT1)
GNAQ group -> PLCB4 group (PLCB4, PLCB1, PLCB2, PLCB3)
NPPA -> NPR1; NPR3
NPR1 -> 3',5'-Cyclic GMP
3',5'-Cyclic GMP -> PRKG1/PRKG2
NPR3 -> GNAI2 group (GNAI2, GNAI3, GNAI1, GNAO1, GNB1, GNB2, GNB3, GNB4, GNB5, GNG2, GNG3, GNG11, GNG13, GNGT1, 101545200 [GNAI], 101555708 [GNAO])
GNAI2 group -| ADCY1 group (ADCY1, ADCY2, ADCY3, ADCY4, ADCY5, ADCY6, ADCY7, ADCY8, ADCY9)
ADCY1 group -> 3',5'-Cyclic AMP
3',5'-Cyclic AMP -> PRKACB group (PRKACB, PRKACA, 101546696 [PKA], 101554719 [PKA])
Urodilatin -> NPR3; NPR1
GHRH -> GHRHR
GHRHR -> GNB1 group (GNB1, GNB2, GNB3, GNB4, GNB5, GNG2, GNG3, GNG11, GNG13, GNGT1, 101539470 [GNAS])
GNB1 group -> ADCY1 group
SST -> SSTR1 group (SSTR1, SSTR2, SSTR3, SSTR4, SSTR5)
SSTR1 group -> GNAI2 group
GNRH1 -> GNRHR/101549139 [GNRHR]
GNRHR/101549139 [GNRHR] -> GNAQ group; GNB1 group
CRH group (CRH, UCN, UCN2, UCN3) -> CRHR1/CRHR2
CRHR1/CRHR2 -> GNAQ group; GNAI2 group; GNB1 group
NPPB -> NPR1; NPR3
NPPC -> NPR2; NPR3
NPR2 -> 3',5'-Cyclic GMP
L-Noradrenaline/L-Adrenaline -> ADRA1A/ADRA1B/ADRA1D; ADRA2A/ADRA2B; ADRB1/ADRB2/ADRB3
ADRB1/ADRB2/ADRB3 -> GNB1 group; GNAI2 group
ADRA2A/ADRA2B -> GNAI2 group
ADRA1A/ADRA1B/ADRA1D -> GNAQ group
HCRT -> HCRTR1/HCRTR2
HCRTR1/HCRTR2 -> GNAQ group; GNB1 group
PRLHR -> GNAQ group; GNAI2 group
AGT -> AGTR1; AGTR2
AGTR2 -> GNAI2 group
GNAI2 group -> NOS1
AGTR1 -> GNAQ group
HAMP -| SLC40A1
Dopamine -> DRD1/DRD5; DRD2/DRD3/DRD4; the complex of DRD1 + DRD2
DRD2/DRD3/DRD4 -> GNAI2 group
DRD1/DRD5 -> GNB1 group
DRD1 -> GNAQ group
DRD1 --- DRD2
PMCH -> MCHR1/MCHR2
MCHR1/MCHR2 -> GNAQ group; GNAI2 group
OXT -> OXTR
OXTR -> GNAQ group
AVPR1A/AVPR1B -> GNB1 group
AVPR2 -> GNAQ group
IGF1/IGF2 -> IGF1R
IGF1R -> IRS1 group (IRS1, IRS2, IRS4, 101548071 [IRS3])
IRS1 group -> PIK3CB group (PIK3CB, PIK3CD, PIK3CA, PIK3R2, PIK3R1, PIK3R3)
INS/101551461 [INS] -> INSR
INSR -> IRS1 group
GCG -> GCGR
GCGR -> GNB1 group; GNAQ group
PDYN -> OPRD1 group (OPRD1, OPRK1, OPRM1, OPRL1)
OPRD1 group -> GNAQ group; GNAI2 group
TSHB/CGA -> TSHR
TSHR -> GNB1 group; GNAQ group
GH1 -> GHR
GHR -> JAK2
JAK2 -> STAT5B/101552631 [STAT5A]
beta-Endorphin -> OPRD1 group
IAPP -> CALCR group (CALCR, RAMP1, RAMP2, RAMP3)
CALCR group -> GNB1 group
EPO -> EPOR
EPOR -> JAK2
GHRL -> GHSR
GHSR -> GNB1 group; GNAQ group
FSHB/CGA -> FSHR
FSHR -> GNB1 group
3',5'-Cyclic AMP -> RAPGEF3/RAPGEF4
CGA/101538675 [LHB] -> LHCGR
LHCGR -> GNB1 group; GNAQ group
alpha-Melanotropin/beta-Melanotropin/gamma-Melanotropin -> MC1R group (MC1R, MC2R, MC3R, MC4R)
MC1R group -> GNB1 group; GNAI2 group; GNAQ group
Corticotropin -> MC1R group
GAST -> CCKBR
CCKBR -> GNAQ group; GNA12 group (GNA12, GNA13, GNB1, GNB2, GNB3, GNB4, GNB5, GNG2, GNG3, GNG11, GNG13, GNGT1)
GNA12 group -> RHOA/101557527 [RHOA]
101544977 [GUCA2] -> GUCY2C
GUCY2C -> 3',5'-Cyclic GMP
CCK -> CCKAR/CCKBR
CCKAR/CCKBR -> GNAQ group; GNA12 group
GIP -> GIPR
GIPR -> GNB1 group
PRL -> PRLR
PRLR -> JAK2
JAK2 -> STAT3/STAT5B/101552631 [STAT5A]
Triiodothyronine -> THRA/THRB
VIP -> VIPR1
VIPR1 -> GNB1 group; GNAI2 group; GNAQ group
Glucagon-like peptide 1 -> GLP1R
GLP1R -> GNB1 group; GNAQ group
CALCB/101553620 [CALC] -> CALCR
CALCR -> GNB1 group; GNAI2 group; GNAQ group
Triiodothyronine -> ITGAV/ITGB3
ITGAV/ITGB3 -> PLCB4 group; SRC
Thyroxine -> ITGAV/ITGB3
Calcitonin gene-related peptide 1/Calcitonin gene-related peptide 2 -> CALCR
MLN -> MLNR
AMH -> AMHR2
AMHR2 -> SMAD1/SMAD5/SMAD9
AMHR2 --- ACVR1/BMPR1A/BMPR1B
SMAD1/SMAD5/SMAD9 -> SMAD4
Estradiol-17beta -> ESR1/ESR2; GPER1
GPER1 -> GNB1 group
ESR1/ESR2 -> SRC
SRC -> PIK3CB group
PTH -> PTH1R
PTH1R -> GNAQ group; GNB1 group
PTHLH -> PTH1R
ADIPOQ -> ADIPOR1/ADIPOR2
ADIPOR1/ADIPOR2 -> APPL1
APPL1 -> STK11
LEP -> LEPR
LEPR -> JAK2
THPO -> MPL
MPL -> JAK2

## Genes
PIK3CB (101542917): phosphatidylinositol 4,5-bisphosphate 3-kinase catalytic subunit beta isoform isoform X1 [K00922; EC 2.7.1.153]
PIK3CD (101548304): phosphatidylinositol 4,5-bisphosphate 3-kinase catalytic subunit delta isoform [K00922; EC 2.7.1.153]
PIK3CA (101556597): phosphatidylinositol 4,5-bisphosphate 3-kinase catalytic subunit alpha isoform [K00922; EC 2.7.1.153]
PIK3R2 (101540938): phosphatidylinositol 3-kinase regulatory subunit beta [K02649]
PIK3R1 (101541868): phosphatidylinositol 3-kinase regulatory subunit alpha isoform X1 [K02649]
PIK3R3 (101547106): phosphatidylinositol 3-kinase regulatory subunit gamma isoform X1 [K02649]
ADRA1A (101540947): alpha-1A adrenergic receptor [K04135]
ADRA1B (101550246): alpha-1B adrenergic receptor [K04136]
ADRA1D (101541613): alpha-1D adrenergic receptor [K04137]
ADRA2A (101538542): adrenergic receptor alpha-2A [K04138]
ADRA2B (101544419): adrenergic receptor alpha-2B [K04139]
ADRB1 (101558256): beta-1 adrenergic receptor [K04141]
ADRB2 (101542799): beta-2 adrenergic receptor [K04142]
ADRB3 (101546711): beta-3 adrenergic receptor [K04143]
DRD1 (101552377): D(1A) dopamine receptor [K04144]
DRD2 (101540459): dopamine receptor D2 [K04145]
DRD3 (101540729): dopamine receptor D3 [K04146]
DRD4 (101545829): dopamine receptor D4 [K04147]
AGTR1 (101537266): type-1 angiotensin II receptor [K04166]
AGTR2 (101556646): angiotensin II receptor type 2 [K04167]
CCKAR (101554128): cholecystokinin receptor type A [K04194]
CCKBR (101545984): gastrin/cholecystokinin type B receptor [K04195]
MC1R (101557389): melanocyte-stimulating hormone receptor [K04199]
MC2R (101541299): melanocortin 2 receptor [K04200]
MC3R (101538579): melanocortin 3 receptor [K04201]
MC4R (101550038): melanocortin 4 receptor [K04202]
OPRD1 (101545729): delta-type opioid receptor [K04213]
OPRK1 (101543356): kappa-type opioid receptor [K04214]
OPRM1 (101555159): mu-type opioid receptor [K04215]
OPRL1 (101543527): nociceptin receptor [K04216]
SSTR1 (101537215): somatostatin receptor type 1 [K04217]
SSTR2 (101540248): somatostatin receptor type 2 [K04218]
SSTR3 (101540915): somatostatin receptor type 3 [K04219]
SSTR4 (101546653): somatostatin receptor 4 [K04220]
SSTR5 (101547659): somatostatin receptor type 5 [K04221]
AVPR1A (101538157): vasopressin V1a receptor [K04226]
AVPR1B (101553428): vasopressin V1b receptor [K04227]
AVPR2 (101548653): vasopressin V2 receptor [K04228]
OXTR (101541806): oxytocin receptor [K04229]
HCRTR1 (101540887): hypocretin (orexin) receptor 1 [K04238]
HCRTR2 (101542427): hypocretin (orexin) receptor 2 [K04239]
GPER1 (105943311): G-protein coupled estrogen receptor 1 [K04246]
FSHR (101540331): follicle stimulating hormone receptor [K04247]
LHCGR (101542352): LOW QUALITY PROTEIN: lutropin-choriogonadotropic hormone receptor [K04248]
TSHR (101549819): thyrotropin receptor [K04249]
GNRHR (101546247): gonadotropin-releasing hormone receptor [K04280]
101549139: gonadotropin-releasing hormone receptor [K04280]
TRHR (101543993): thyrotropin-releasing hormone receptor [K04282]
101547899: thyrotropin-releasing hormone receptor [K04282]
GHSR (101537161): growth hormone secretagogue receptor type 1 [K04284]
PRLHR (101541618): prolactin releasing hormone receptor [K04314]
MCHR1 (101540823): melanin-concentrating hormone receptor 1 [K04320]
PRKACB (101539926): cAMP-dependent protein kinase catalytic subunit beta isoform X1 [K04345; EC 2.7.11.11]
101546696: protein kinase A [K04345; EC 2.7.11.11]
101554719: protein kinase A [K04345; EC 2.7.11.11]
PRKACA (101555578): cAMP-dependent protein kinase catalytic subunit alpha isoform X1 [K04345; EC 2.7.11.11]
GNA12 (101539799): guanine nucleotide-binding protein subunit alpha-12 [K04346]
RAPGEF4 (101558391): rap guanine nucleotide exchange factor 4 isoform X1 [K04351]
JAK2 (101550196): tyrosine-protein kinase JAK2 [K04447; EC 2.7.10.2]
SMAD4 (101552483): mothers against decapentaplegic homolog 4 [K04501]
RHOA (101544191): transforming protein RhoA [K04513]
101557527: LOW QUALITY PROTEIN: transforming protein RhoA-like [K04513]
INS (101545195): insulin [K04526]
101551461: insulin [K04526]
INSR (101540495): insulin receptor [K04527; EC 2.7.10.1]
GNAO1 (101546592): guanine nucleotide-binding protein G(o) subunit alpha isoform X3 [K04534]
101555708: guanine nucleotide-binding protein G(o) subunit alpha [K04534]
GNB1 (101542668): guanine nucleotide-binding protein G(I)/G(S)/G(T) subunit beta-1 isoform X1 [K04536]
GNB2 (101556740): guanine nucleotide-binding protein G(I)/G(S)/G(T) subunit beta-2 [K04537]
GNB4 (101556046): guanine nucleotide-binding protein subunit beta-4 [K04538]
GNB5 (101542101): guanine nucleotide-binding protein subunit beta-5 [K04539]
GNG3 (101539394): guanine nucleotide-binding protein G(I)/G(S)/G(O) subunit gamma-3 [K04540]
GNG11 (101558836): guanine nucleotide-binding protein G(I)/G(S)/G(O) subunit gamma-11 [K04546]
GNG13 (101548469): guanine nucleotide-binding protein G(I)/G(S)/G(O) subunit gamma-13 [K04547]
GNGT1 (101558565): guanine nucleotide-binding protein G(T) subunit gamma-T1 [K04548]
CALCR (101558296): calcitonin receptor [K04576]
CRHR1 (101537586): corticotropin-releasing factor receptor 1 isoform X2 [K04578]
CRHR2 (101551464): corticotropin releasing hormone receptor 2 [K04579]
GIPR (101539329): gastric inhibitory polypeptide receptor [K04580]
GLP1R (101550632): glucagon-like peptide 1 receptor [K04581]
GCGR (101550812): glucagon receptor [K04583]
GHRHR (101538715): growth hormone-releasing hormone receptor [K04584]
PTH1R (101551679): parathyroid hormone receptor 1 [K04585]
VIPR1 (101555214): vasoactive intestinal peptide receptor 1 [K04589]
GNAI2 (101538556): guanine nucleotide-binding protein G(i) subunit alpha-2 [K04630]
GNAI3 (101544375): guanine nucleotide-binding protein G(k) subunit alpha [K04630]
101545200: guanine nucleotide-binding protein G(i) subunit alpha-like [K04630]
GNAI1 (101545636): guanine nucleotide-binding protein G(i) subunit alpha-1 [K04630]
101539470: guanine nucleotide-binding protein G(s) subunit alpha isoform X1 [K04632]
GNAQ (101557809): guanine nucleotide-binding protein G(q) subunit alpha [K04634]
GNA11 (101544809): guanine nucleotide-binding protein subunit alpha-11 isoform X1 [K04635]
GNA14 (101557538): guanine nucleotide-binding protein subunit alpha-14 [K04636]
GNA15 (101545077): guanine nucleotide-binding protein subunit alpha-15 [K04637]
GNA13 (101539190): guanine nucleotide-binding protein subunit alpha-13 [K04639]
AMH (105943238): muellerian-inhibiting factor [K04665]
AMHR2 (101546769): anti-Muellerian hormone type-2 receptor [K04672; EC 2.7.11.30]
BMPR1A (101559224): bone morphogenetic protein receptor type-1A [K04673; EC 2.7.11.30]
ACVR1 (101541603): activin receptor type-1 [K04675; EC 2.7.11.30]
SMAD1 (101547945): mothers against decapentaplegic homolog 1 [K04676]
STAT3 (101552896): signal transducer and activator of transcription 3 isoform X1 [K04692]
MCHR2 (101550935): melanin-concentrating hormone receptor 2 [K05054]
LEPR (101541601): leptin receptor [K05062]
EPOR (101545876): erythropoietin receptor [K05079]
GHR (101540370): growth hormone receptor [K05080]
PRLR (101555192): prolactin receptor [K05081]
MPL (101543141): thrombopoietin receptor [K05082]
IGF1R (101549049): insulin-like growth factor 1 receptor [K05087; EC 2.7.10.1]
CCK (101537571): cholecystokinin [K05226]
POMC (101546548): pro-opiomelanocortin [K05228]
PMCH (101553924): pro-melanin-concentrating hormone [K05229]
SST (101539656): somatostatin [K05237]
OXT (101553791): oxytocin-neurophysin 1 [K05243]
HCRT (101551924): hypocretin (orexin) neuropeptide [K05246]
FSHB (101554735): follitropin subunit beta [K05250]
TSHB (101548067): thyrotropin subunit beta [K05251]
GNRH1 (101547266): gonadotropin-releasing hormone [K05252]
TRH (101554759): thyrotropin-releasing hormone [K05253]
GHRL (101537318): appetite-regulating hormone [K05254]
CRH (101541927): corticoliberin [K05256]
UCN2 (101539975): urocortin 2/3 [K05257]
UCN3 (101544504): urocortin 2/3 [K05257]
GIP (101540119): gastric inhibitory polypeptide [K05258]
GCG (101537193): glucagon [K05259]
GHRH (101550605): somatoliberin [K05260]
PTH (101555914): parathyroid hormone [K05261]
VIP (101556121): vasoactive intestinal peptide [K05264]
MLN (101555147): motilin [K05265]
MLNR (101555188): motilin receptor [K05266]
LEP (101544607): leptin [K05424]
EPO (101546751): erythropoietin [K05437]
GH1 (101547182): growth hormone [K05438]
PRL (101538916): prolactin [K05439]
IGF1 (101554190): insulin-like growth factor I isoform X4 [K05459]
THRA (101549636): thyroid hormone receptor alpha [K05547]
SRC (101559065): proto-oncogene tyrosine-protein kinase Src isoform X2 [K05704; EC 2.7.10.2]
DRD5 (101539281): D(1B) dopamine receptor [K05840]
PLCB4 (101546811): 1-phosphatidylinositol 4,5-bisphosphate phosphodiesterase beta-4 isoform X1 [K05858; EC 3.1.4.11]
PLCB1 (101547690): 1-phosphatidylinositol 4,5-bisphosphate phosphodiesterase beta-1 isoform X1 [K05858; EC 3.1.4.11]
PLCB2 (101551223): 1-phosphatidylinositol 4,5-bisphosphate phosphodiesterase beta-2 [K05858; EC 3.1.4.11]
PLCB3 (101559179): 1-phosphatidylinositol 4,5-bisphosphate phosphodiesterase beta-3 [K05858; EC 3.1.4.11]
ITGAV (101553309): LOW QUALITY PROTEIN: integrin alpha-V [K06487]
ITGB3 (101558008): integrin beta-3 [K06493]
THPO (101545913): thrombopoietin [K06854]
IRS2 (101552515): insulin receptor substrate 2 [K07187]
ADIPOQ (101540614): adiponectin [K07296]
ADIPOR1 (101558973): adiponectin receptor protein 1 [K07297]
ADIPOR2 (101559294): adiponectin receptor protein 2 [K07297]
STK11 (101538651): serine/threonine-protein kinase STK11 [K07298; EC 2.7.11.1]
PRKG1 (101538623): cGMP-dependent protein kinase 1 isoform X1 [K07376; EC 2.7.11.12]
GNB3 (101547419): guanine nucleotide-binding protein G(I)/G(S)/G(T) subunit beta-3 [K07825]
GNG2 (101537346): guanine nucleotide-binding protein G(I)/G(S)/G(O) subunit gamma-2 [K07826]
RAPGEF3 (101540127): rap guanine nucleotide exchange factor 3 [K08014]
IAPP (101537650): islet amyloid polypeptide [K08039]
ADCY1 (101557843): adenylate cyclase type 1 [K08041; EC 4.6.1.1]
ADCY2 (101539413): LOW QUALITY PROTEIN: adenylate cyclase type 2 [K08042; EC 4.6.1.1]
ADCY3 (101547055): adenylate cyclase type 3 [K08043; EC 4.6.1.1]
ADCY4 (101539776): adenylate cyclase type 4 [K08044; EC 4.6.1.1]
ADCY5 (101551819): adenylate cyclase type 5 [K08045; EC 4.6.1.1]
ADCY6 (101549131): adenylate cyclase type 6 [K08046; EC 4.6.1.1]
ADCY7 (101543858): adenylate cyclase type 7 [K08047; EC 4.6.1.1]
ADCY8 (101550559): adenylate cyclase type 8 isoform X1 [K08048; EC 4.6.1.1]
ADCY9 (101551730): adenylate cyclase type 9 [K08049; EC 4.6.1.1]
SLC16A10 (101537712): MFS transporter, MCT family, solute carrier family 16 (monocarboxylic acid transporters), member 10 [K08187]
SLC16A2 (101539477): MFS transporter, MCT family, solute carrier family 16 (monocarboxylic acid transporters), member 2 [K08231]
THRB (101549168): thyroid hormone receptor beta isoform X1 [K08362]
RAMP1 (101537419): receptor activity-modifying protein 1 [K08447]
RAMP2 (101537643): receptor activity-modifying protein 2 [K08448]
RAMP3 (101557575): receptor activity-modifying protein 3 [K08449]
101538675: lutropin subunit beta [K08521]
CGA (101542391): glycoprotein hormones alpha chain [K08522]
ESR1 (101543178): estrogen receptor [K08550]
ESR2 (101555024): estrogen receptor beta [K08551]
APPL1 (101546914): DCC-interacting protein 13-alpha [K08733]
SLCO1C1 (101538812): solute carrier organic anion transporter family, member 1C [K08747]
AGT (101553203): angiotensinogen [K09821]
101552631: signal transducer and activator of transcription 5A isoform X1 [K11223]
STAT5B (101552185): signal transducer and activator of transcription 5B isoform X1 [K11224]
GUCY2C (101542508): heat-stable enterotoxin receptor [K12320; EC 4.6.1.2]
NPR1 (101547810): atrial natriuretic peptide receptor 1 [K12323; EC 4.6.1.2]
NPR2 (101551968): atrial natriuretic peptide receptor 2 [K12324; EC 4.6.1.2]
NPR3 (101557955): atrial natriuretic peptide clearance receptor [K12325]
CALCB (101553359): calcitonin [K12332]
101553620: calcitonin [K12332]
NPPA (101556790): natriuretic peptides A [K12334]
NPPB (105942951): natriuretic peptides B [K12335]
NPPC (101555549): C-type natriuretic peptide [K12336]
NOS1 (101559239): nitric oxide synthase, brain [K13240; EC 1.14.13.39]
BMPR1B (101539626): bone morphogenetic protein receptor type-1B [K13578; EC 2.7.11.30]
GAST (101548226): gastrin [K13768]
IGF2 (101545641): insulin-like growth factor II [K13769]
SLC40A1 (101552416): solute carrier family 40 (iron-regulated transporter), member 1 [K14685]
HEPH (101554417): hephaestin [K14735; EC 1.16.3.1]
HEPHL1 (101555880): hephaestin [K14735; EC 1.16.3.1]
PDYN (101556543): proenkephalin B (prodynorphin) [K15840]
IRS1 (101542323): insulin receptor substrate 1 [K16172]
SMAD5 (101539682): mothers against decapentaplegic homolog 5 isoform X1 [K16790]
SMAD9 (101552612): mothers against decapentaplegic homolog 9 isoform X1 [K16791]
101548071: insulin receptor substrate 1-like [K17445]
IRS4 (101540547): insulin receptor substrate 4 isoform X1 [K17446]
DIO2 (101549554): type II thyroxine 5'-deiodinase [K17904; EC 1.21.99.4]
PRKG2 (101542063): cGMP-dependent protein kinase 2 isoform X1 [K19477; EC 2.7.11.12]
PTHLH (101554486): parathyroid hormone-related hormone [K22608]
HAMP (101557390): hepcidin [K23106]
UCN (101547995): urocortin [K23142]
101544977: guanylate cyclase activator 2 [K25556]
